Cell cycle organisation > mitosis and meiosis > meiotic recombination > meiotic crossover > RTR Holliday junction dissolution complex
Carica papaya, MapMan bin assignment (PLAZA 5.0)

Identifier: 13.3.5.5.3
Parent bin: Cell cycle organisation > mitosis and meiosis > meiotic recombination > meiotic crossover
Child terms with annotated genes: Cell cycle organisation > mitosis and meiosis > meiotic recombination > meiotic crossover > RTR Holliday junction dissolution complex > helicase component RecQ4A (1); Cell cycle organisation > mitosis and meiosis > meiotic recombination > meiotic crossover > RTR Holliday junction dissolution complex > non-catalytic component RMI1 (1); Cell cycle organisation > mitosis and meiosis > meiotic recombination > meiotic crossover > RTR Holliday junction dissolution complex > non-catalytic accessory component RMI2 (1)

Cell cycle organisation > mitosis and meiosis > meiotic recombination > meiotic crossover > RTR Holliday junction dissolution complex > helicase component RecQ4A (1):
- Cpa.g.sc31.51

Cell cycle organisation > mitosis and meiosis > meiotic recombination > meiotic crossover > RTR Holliday junction dissolution complex > non-catalytic component RMI1 (1):
Cpa.g.sc4.162

Cell cycle organisation > mitosis and meiosis > meiotic recombination > meiotic crossover > RTR Holliday junction dissolution complex > non-catalytic accessory component RMI2 (1):
- Cpa.g.sc47.40
